UDP-alpha-D-glucuronate biosynthesis in Roseateles aquatilis

Class: Nucleotide-sugar biosynthesis. Proteins placed by automatic annotation (unreviewed entries).

Sub-pathway: UDP-alpha-D-glucuronate from UDP-alpha-D-glucose
Step 1 of 1: UDP-glucose 6-dehydrogenase (EC 1.1.1.22). Genes: CDN99_03730 (A0A246JLU8)
  UDP-alpha-D-glucose + 2 NAD(+) + H2O = UDP-alpha-D-glucuronate + 2 NADH + 3 H(+) [RHEA:23596]
